RNA biosynthesis > DNA-dependent RNA polymerase complexes > RNA polymerase II complex > subunit NRPB2
Physcomitrium patens, MapMan bin assignment (MapMan store resource 542)

Identifier: 15.1.2.2
Parent bin: RNA biosynthesis > DNA-dependent RNA polymerase complexes > RNA polymerase II complex

Genes assigned to this bin (1):
- pp3c2_10910v3.1
